# Sulfur metabolism - Pirellula staleyi
KEGG pathway psl00920
Organism: Pirellula staleyi (Prokaryotes > Bacteria > Planctomycetota > Pirellula)
Projected from a reference pathway through KEGG orthologs, so not all of it need apply to this organism.
Class: Metabolism > Energy metabolism

Assimilatory sulfate reduction, sulfate => H2S (module M00176, complete in this genome):
1. Sulfate <=> Adenylyl sulfate. ATP + Sulfate <=> Diphosphate + Adenylyl sulfate (R00529, EC 2.7.7.4). Catalysed by bifunctional enzyme CysN/CysC: Psta_2029; sulfate adenylyltransferase subunit 2: Psta_2030.
2. Adenylyl sulfate => 3'-Phosphoadenylyl sulfate. ATP + Adenylyl sulfate <=> ADP + 3'-Phosphoadenylyl sulfate (R00509, EC 2.7.1.25). Catalysed by adenylylsulfate kinase: Psta_0989; bifunctional enzyme CysN/CysC: Psta_2029.
3. 3'-Phosphoadenylyl sulfate => Sulfite. Thioredoxin + 3'-Phosphoadenylyl sulfate <=> Thioredoxin disulfide + Sulfite + Adenosine 3',5'-bisphosphate (R02021, EC 1.8.4.8). Catalysed by phosphoadenosine phosphosulfate reductase: Psta_0334.
4. Sulfite <=> Hydrogen sulfide. Hydrogen sulfide + 3 NADP+ + 3 H2O <=> Sulfite + 3 NADPH + 3 H+ (R00858, EC 1.8.1.2). Catalysed by sulfite reductase (NADPH) flavoprotein alpha-component: Psta_4084. Alternatively: Hydrogen sulfide + 6 Oxidized ferredoxin + 3 H2O <=> Sulfite + 6 Reduced ferredoxin + 6 H+ (R00859, EC 1.8.7.1). Catalysed by sulfite reductase (ferredoxin): Psta_1330.

Cysteine biosynthesis, serine => cysteine (module M00021, complete in this genome):
1. L-Serine => O-Acetyl-L-serine. L-Serine + Acetyl-CoA <=> O-Acetyl-L-serine + CoA (R00586, EC 2.3.1.30). Catalysed by serine O-acetyltransferase: Psta_4420.
2. O-Acetyl-L-serine + Hydrogen sulfide => L-Cysteine. O-Acetyl-L-serine + Hydrogen sulfide <=> L-Cysteine + Acetate (R00897, EC 2.5.1.47). Catalysed by cysteine synthase: Psta_1771.

Further reactions:
  3'-Phosphoadenylyl sulfate => Adenylyl sulfate. 3'-Phosphoadenylyl sulfate + H2O <=> Adenylyl sulfate + Orthophosphate (R00508, EC 3.1.3.7). Catalysed by bifunctional oligoribonuclease and PAP phosphatase NrnA: Psta_3847.
  O-Succinyl-L-homoserine + Hydrogen sulfide => Succinate + L-Homocysteine. O-Succinyl-L-homoserine + Hydrogen sulfide <=> L-Homocysteine + Succinate (R01288, EC 2.5.1.48, 2.5.1.-). Catalysed by cystathionine gamma-synthase: Psta_3655; O-succinylhomoserine sulfhydrylase: Psta_1073.
  Hydrogen sulfide => Polysulfide. n Hydrogen sulfide + n Quinone <=> Polysulfide + n Hydroquinone (R10152, EC 1.8.5.4). Catalysed by sulfide:quinone oxidoreductase: Psta_0464.
  Methanethiol => Dimethyl sulfide. S-Adenosyl-L-methionine + Methanethiol <=> S-Adenosyl-L-homocysteine + Dimethyl sulfide (R11546, EC 2.1.1.334). Catalysed by methanethiol S-methyltransferase: Psta_4588.

Other genes on the map:
  Psta_0611: sulfate ABC transporter, periplasmic sulfate-binding protein [K23163]
  Psta_0610: sulfate ABC transporter, inner membrane subunit CysT [K02046]
  Psta_0609: sulfate ABC transporter, inner membrane subunit CysW [K02047]
  Psta_0608: sulfate ABC transporter, ATPase subunit [K02045; EC 7.3.2.3]

Modules complete in this genome:
  Cysteine biosynthesis, serine => cysteine (M00021)
  Assimilatory sulfate reduction, sulfate => H2S (M00176)
